Thiamine diphosphate biosynthesis in Cryptococcus neoformans H99

Class: Cofactor biosynthesis. Proteins placed by automatic annotation (unreviewed entries).

Sub-pathway: thiamine diphosphate from thiamine
Step 1 of 1: thiamine diphosphokinase (EC 2.7.6.2). Genes: CNAG_04440 (J9VZI2)
  thiamine + ATP = thiamine diphosphate + AMP + H(+) [RHEA:11576]

Sub-pathway: thiamine phosphate from 4-amino-2-methyl-5-diphosphomethylpyrimidine and 4-methyl-5-(2-phosphoethyl)-thiazole
Step 1 of 1: thiamine phosphate synthase (EC 2.5.1.3); hydroxyethylthiazole kinase (EC 2.7.1.50). Genes: CNAG_04230 (J9VR92)
  2-[(2R,5Z)-2-carboxy-4-methylthiazol-5(2H)-ylidene]ethyl phosphate + 4-amino-2-methyl-5-(diphosphooxymethyl)pyrimidine + 2 H(+) = thiamine phosphate + CO2 + diphosphate [RHEA:47844]
  4-methyl-5-(2-phosphooxyethyl)-thiazole + 4-amino-2-methyl-5-(diphosphooxymethyl)pyrimidine + H(+) = thiamine phosphate + diphosphate [RHEA:22328]
  2-(2-carboxy-4-methylthiazol-5-yl)ethyl phosphate + 4-amino-2-methyl-5-(diphosphooxymethyl)pyrimidine + 2 H(+) = thiamine phosphate + CO2 + diphosphate [RHEA:47848]
  5-(2-hydroxyethyl)-4-methylthiazole + ATP = 4-methyl-5-(2-phosphooxyethyl)-thiazole + ADP + H(+) [RHEA:24212]
